Organism: Homo sapiens

Components:
SYNJ1 (Polyphosphatidylinositol phosphatase SYNJ1, UniProt O43426)
AP1S1 (AP-1 complex subunit sigma-1A, UniProt P61966)
AP1B1 (AP-1 complex subunit beta-1, UniProt Q10567)

hu.MAP: huMAP3_06911.1
Evidence: machine learning method evidence used in automatic assertion (ECO:0008004)

Complex: Predicted complex AP1B1-AP1S1-SYNJ1
Complex Portal accession: CPX-13901